Fatty acid metabolism in Drosophila melanogaster
Subsystem of Fruitfly-GEM, a genome-scale metabolic model of Drosophila melanogaster, version 2.1.0. It holds 19 reactions and 3 genes.

- H2O + hexadecenal + NAD+ -> 2 H+ + NADH + (E)-hexadec-2-enoate in the endoplasmic reticulum. MAR20046 (EC 1.2.1.3), encoded by Aldh-III.
- H2O + hexadecenal + NAD+ -> 2 H+ + NADH + (E)-hexadec-2-enoate in the cytosol. MAR20047 (EC 1.2.1.3), encoded by Aldh-III.
- 2 H+ + NADH + palmitate -> H2O + hexadecanal + NAD+ in the endoplasmic reticulum. MAR20048 (EC 1.2.1.48), encoded by Aldh-III.
- H2O + NAD+ + 22-oxodocosanoate -> 2 H+ + NADH + docosanedioic acid in the endoplasmic reticulum. MAR20049 (EC 1.2.1.-), encoded by Aldh-III.
- H2O + NAD+ + 22-oxodocosanoate -> 2 H+ + NADH + docosanedioic acid in the cytosol. MAR20050 (EC 1.2.1.-), encoded by Aldh-III.
- 2(S)-pristanal + H2O + NAD+ -> 2 H+ + NADH + (2S)-pristanic acid in the endoplasmic reticulum. MAR20051 (EC 1.2.1.-), encoded by Aldh-III.
- H2O + NAD+ + octadecanal -> 2 H+ + NADH + stearate in the endoplasmic reticulum. MAR20053 (EC 1.2.1.48), encoded by Aldh-III.
- H2O + NAD+ + octadecanal -> 2 H+ + NADH + stearate in the cytosol. MAR20054 (EC 1.2.1.48), encoded by Aldh-III.
- 2 H+ + lauric acid + NADH -> H2O + NAD+ + dodecanal in the endoplasmic reticulum. MAR20055 (EC 1.2.1.3, 1.2.1.48, 1.2.1.5), encoded by Aldh-III.
- H2O + NAD+ + decanal -> decanoic acid + 2 H+ + NADH in the endoplasmic reticulum. MAR20057 (EC 1.2.1.3, 1.2.1.48, 1.2.1.5), encoded by Aldh-III.
- H2O + NAD+ + decanal -> decanoic acid + 2 H+ + NADH in the cytosol. MAR20058 (EC 1.2.1.3, 1.2.1.48, 1.2.1.5), encoded by Aldh-III.
- H2O + NAD+ + tetradecanal -> 2 H+ + myristic acid + NADH in the endoplasmic reticulum. MAR20059 (EC 1.2.1.48, 1.2.1.5), encoded by Aldh-III.
- H2O + NAD+ + tetradecanal -> 2 H+ + myristic acid + NADH in the cytosol. MAR20060 (EC 1.2.1.48, 1.2.1.5), encoded by Aldh-III.
- H2O + NAD+ + heptanal -> 2 H+ + heptylic acid + NADH in the endoplasmic reticulum. MAR20062 (EC 1.2.1.3, 1.2.1.5), encoded by Aldh-III.
- H2O + NAD+ + heptanal -> 2 H+ + heptylic acid + NADH in the cytosol. MAR20063 (EC 1.2.1.3, 1.2.1.5), encoded by Aldh-III.
- H2O + N-hexadecanoylsphing-4-enine -> palmitate + sphingosine in the cytosol. MAR20096 (EC 3.5.1.23), encoded by bwa or CDase.
- 2 H+ + NADH + palmitate -> H2O + hexadecanal + NAD+ in the cytosol. MAR20016 (EC 1.2.1.48), encoded by Aldh-III.
- H2O + N-dodecanoylsphing-4-enine -> lauric acid + sphingosine in the cytosol. MAR20097 (EC 3.5.1.23), encoded by bwa or CDase.
- 2 H+ + lauric acid + NADH -> H2O + NAD+ + dodecanal in the cytosol. MAR20056 (EC 1.2.1.3, 1.2.1.48, 1.2.1.5), encoded by Aldh-III.